Organism: Eubacterium ramulus ATCC 29099. Proteins placed by automatic annotation (unreviewed entries).

Sub-pathway: CoA from (R)-pantothenate
Step 1 of 5: pantothenate kinase (EC 2.7.1.33). Genes: coaX (HMPREF0373_03303, U2NTN4)
  (R)-pantothenate + ATP = (R)-4'-phosphopantothenate + ADP + H(+) [RHEA:16373]
Step 3 of 5: phosphopantothenoylcysteine decarboxylase (EC 4.1.1.36); phosphopantothenate--cysteine ligase (CTP) (EC 6.3.2.5). Genes: coaBC (HMPREF0373_01516, U2R0A4)
  N-[(R)-4-phosphopantothenoyl]-L-cysteine + H(+) = (R)-4'-phosphopantetheine + CO2 [RHEA:16793]
  (R)-4'-phosphopantothenate + L-cysteine + CTP = N-[(R)-4-phosphopantothenoyl]-L-cysteine + CMP + diphosphate + H(+) [RHEA:19397]
Step 4 of 5: pantetheine-phosphate adenylyltransferase (EC 2.7.7.3). Genes: coaD (HMPREF0373_00728, U2Q2B9)
  (R)-4'-phosphopantetheine + ATP + H(+) = 3'-dephospho-CoA + diphosphate [RHEA:19801]
Step 5 of 5: dephospho-CoA kinase (EC 2.7.1.24). Genes: coaE (HMPREF0373_02510, U2QX99)
  3'-dephospho-CoA + ATP = ADP + CoA + H(+) [RHEA:18245]

Pathway: coenzyme A biosynthesis (cofactor biosynthesis) in Eubacterium ramulus ATCC 29099.
